KBase model GCF_000195085.1: D-Glutamine and D-glutamate metabolism
Organism: Candidatus Pelagibacter sp. IMCC9063
3 reactions and 2 genes.
The model file names no subsystems; reactions are grouped by the subsystem or pathway that their identifiers have in BiGG, VMH, KEGG or MetaCyc, so a group may be only a fragment of its pathway.

1. UDP-N-acetylmuramate:L-alanine ligase (ADP-forming) (rxn02286_c0), EC 6.3.2.8
   ATP + L-Alanine + UDP-MurNAc => ADP + Phosphate + H+ + UDP-N-acetylmuramoyl-L-alanine  (cytosol)
   Genes: SAR11G3_RS03565
   KEGG R03193

2. UDP-N-acetylmuramoyl-L-alanine:D-glutamate ligase(ADP-forming) (rxn02008_c0), EC 6.3.2.9
   ATP + D-Glutamate + UDP-N-acetylmuramoyl-L-alanine => ADP + Phosphate + H+ + UDP-N-acetylmuramoyl-L-alanyl-D-glutamate  (cytosol)
   Genes: SAR11G3_RS03550
   KEGG R02783

3. glutamate racemase (rxn00193_c0), EC 5.1.1.3
   L-Glutamate => D-Glutamate  (cytosol)
   KEGG R00260